# GSVIVG01016887001 targets (part 1 of 4)

Organism: Vitis vinifera
Source: PlantRegMap
Method: promoter scan with the factor's binding motif, no further support

Genes with the motif in their promoter (5391):
GSVIVG01019263001, GSVIVG01017034001, GSVIVG01022593001, GSVIVG01014758001, GSVIVG01038614001, GSVIVG01008632001, GSVIVG01028896001, GSVIVG01021414001, GSVIVG01017211001, GSVIVG01009650001, GSVIVG01024757001, GSVIVG01036553001, GSVIVG01019296001, GSVIVG01036149001, GSVIVG01009231001, GSVIVG01026450001, GSVIVG01033060001, GSVIVG01009165001, GSVIVG01012985001, GSVIVG01008511001, GSVIVG01028934001, GSVIVG01023249001, GSVIVG01007965001, GSVIVG01021602001, GSVIVG01019302001,
GSVIVG01004335001, GSVIVG01002448001, GSVIVG01037871001, GSVIVG01001089001, GSVIVG01018256001, GSVIVG01035041001, GSVIVG01019734001, GSVIVG01008167001, GSVIVG01035997001, GSVIVG01033033001, GSVIVG01017169001, GSVIVG01022317001, GSVIVG01011746001, GSVIVG01024791001, GSVIVG01027115001, GSVIVG01022590001, GSVIVG01013345001, GSVIVG01030484001, GSVIVG01009982001, GSVIVG01012630001, GSVIVG01033371001, GSVIVG01010114001, GSVIVG01032415001, GSVIVG01025675001, GSVIVG01008954001,
GSVIVG01014052001, GSVIVG01025418001, GSVIVG01009015001, GSVIVG01034576001, GSVIVG01030149001, GSVIVG01025433001, GSVIVG01005875001, GSVIVG01031844001, GSVIVG01035238001, GSVIVG01037297001, GSVIVG01022038001, GSVIVG01016386001, GSVIVG01025106001, GSVIVG01027863001, GSVIVG01038673001, GSVIVG01007671001, GSVIVG01025325001, GSVIVG01017968001, GSVIVG01021765001, GSVIVG01022867001, GSVIVG01024572001, GSVIVG01026089001, GSVIVG01025143001, GSVIVG01001956001, GSVIVG01031112001,
GSVIVG01027514001, GSVIVG01008033001, GSVIVG01018876001, GSVIVG01032959001, GSVIVG01015945001, GSVIVG01025150001, GSVIVG01006689001, GSVIVG01020352001, GSVIVG01019589001, GSVIVG01016720001, GSVIVG01027587001, GSVIVG01005827001, GSVIVG01011348001, GSVIVG01023118001, GSVIVG01033127001, GSVIVG01014062001, GSVIVG01011415001, GSVIVG01017768001, GSVIVG01022189001, GSVIVG01001941001, GSVIVG01015512001, GSVIVG01038385001, GSVIVG01013912001, GSVIVG01034036001, GSVIVG01011273001,
GSVIVG01001492001, GSVIVG01027997001, GSVIVG01031547001, GSVIVG01035995001, GSVIVG01010071001, GSVIVG01027008001, GSVIVG01023098001, GSVIVG01038234001, GSVIVG01024722001, GSVIVG01018924001, GSVIVG01021774001, GSVIVG01037625001, GSVIVG01026652001, GSVIVG01006782001, GSVIVG01030380001, GSVIVG01038598001, GSVIVG01009852001, GSVIVG01013553001, GSVIVG01032258001, GSVIVG01016103001, GSVIVG01033969001, GSVIVG01035605001, GSVIVG01012316001, GSVIVG01022192001, GSVIVG01017323001,
GSVIVG01016681001, GSVIVG01010703001, GSVIVG01022113001, GSVIVG01011730001, GSVIVG01025628001, GSVIVG01023424001, GSVIVG01023643001, GSVIVG01028915001, GSVIVG01016551001, GSVIVG01036973001, GSVIVG01025107001, GSVIVG01011569001, GSVIVG01025426001, GSVIVG01032341001, GSVIVG01020774001, GSVIVG01021333001, GSVIVG01013446001, GSVIVG01024839001, GSVIVG01013671001, GSVIVG01034533001, GSVIVG01037467001, GSVIVG01003622001, GSVIVG01022563001, GSVIVG01034295001, GSVIVG01035014001,
GSVIVG01019131001, GSVIVG01017963001, GSVIVG01004798001, GSVIVG01019328001, GSVIVG01027882001, GSVIVG01028689001, GSVIVG01011365001, GSVIVG01024830001, GSVIVG01011089001, GSVIVG01011582001, GSVIVG01038101001, GSVIVG01036044001, GSVIVG01022962001, GSVIVG01004818001, GSVIVG01027318001, GSVIVG01031396001, GSVIVG01016390001, GSVIVG01028087001, GSVIVG01028546001, GSVIVG01029746001, GSVIVG01032085001, GSVIVG01000024001, GSVIVG01026487001, GSVIVG01032438001, GSVIVG01028672001,
GSVIVG01010855001, GSVIVG01000450001, GSVIVG01020107001, GSVIVG01010184001, GSVIVG01020041001, GSVIVG01020073001, GSVIVG01010616001, GSVIVG01030023001, GSVIVG01015436001, GSVIVG01016523001, GSVIVG01029265001, GSVIVG01023885001, GSVIVG01001850001, GSVIVG01013266001, GSVIVG01013170001, GSVIVG01021145001, GSVIVG01012878001, GSVIVG01010550001, GSVIVG01019901001, GSVIVG01019924001, GSVIVG01023934001, GSVIVG01032900001, GSVIVG01010987001, GSVIVG01037291001, GSVIVG01018833001,
GSVIVG01009832001, GSVIVG01011489001, GSVIVG01025620001, GSVIVG01009603001, GSVIVG01031991001, GSVIVG01029854001, GSVIVG01012670001, GSVIVG01001185001, GSVIVG01026061001, GSVIVG01037089001, GSVIVG01012409001, GSVIVG01015824001, GSVIVG01034789001, GSVIVG01001045001, GSVIVG01016838001, GSVIVG01000273001, GSVIVG01021677001, GSVIVG01029365001, GSVIVG01028416001, GSVIVG01020935001, GSVIVG01011778001, GSVIVG01012870001, GSVIVG01019080001, GSVIVG01005667001, GSVIVG01022808001,
GSVIVG01017065001, GSVIVG01013079001, GSVIVG01020907001, GSVIVG01022246001, GSVIVG01002603001, GSVIVG01026589001, GSVIVG01010112001, GSVIVG01001779001, GSVIVG01014391001, GSVIVG01015353001, GSVIVG01035981001, GSVIVG01013991001, GSVIVG01038361001, GSVIVG01001575001, GSVIVG01010749001, GSVIVG01009013001, GSVIVG01022561001, GSVIVG01024350001, GSVIVG01032925001, GSVIVG01034589001, GSVIVG01024740001, GSVIVG01010206001, GSVIVG01009866001, GSVIVG01025494001, GSVIVG01023324001,
GSVIVG01035135001, GSVIVG01005452001, GSVIVG01024340001, GSVIVG01017152001, GSVIVG01012158001, GSVIVG01038519001, GSVIVG01019408001, GSVIVG01001931001, GSVIVG01018664001, GSVIVG01027197001, GSVIVG01025999001, GSVIVG01019741001, GSVIVG01024577001, GSVIVG01032616001, GSVIVG01008385001, GSVIVG01009581001, GSVIVG01033386001, GSVIVG01017522001, GSVIVG01007063001, GSVIVG01037761001, GSVIVG01009455001, GSVIVG01001091001, GSVIVG01013430001, GSVIVG01013987001, GSVIVG01008197001,
GSVIVG01024171001, GSVIVG01004807001, GSVIVG01026752001, GSVIVG01019425001, GSVIVG01015297001, GSVIVG01032007001, GSVIVG01020793001, GSVIVG01016726001, GSVIVG01035654001, GSVIVG01020894001, GSVIVG01017543001, GSVIVG01026585001, GSVIVG01035780001, GSVIVG01004833001, GSVIVG01013852001, GSVIVG01038245001, GSVIVG01035248001, GSVIVG01016347001, GSVIVG01034700001, GSVIVG01023938001, GSVIVG01003446001, GSVIVG01031890001, GSVIVG01020370001, GSVIVG01026700001, GSVIVG01003186001,
GSVIVG01031114001, GSVIVG01003708001, GSVIVG01001173001, GSVIVG01029288001, GSVIVG01007866001, GSVIVG01020136001, GSVIVG01036735001, GSVIVG01016370001, GSVIVG01025681001, GSVIVG01023225001, GSVIVG01001440001, GSVIVG01014219001, GSVIVG01015712001, GSVIVG01011772001, GSVIVG01027064001, GSVIVG01025179001, GSVIVG01033567001, GSVIVG01021877001, GSVIVG01002272001, GSVIVG01008239001, GSVIVG01032936001, GSVIVG01033852001, GSVIVG01024199001, GSVIVG01030920001, GSVIVG01001656001,
GSVIVG01008517001, GSVIVG01022185001, GSVIVG01014107001, GSVIVG01008763001, GSVIVG01019772001, GSVIVG01001277001, GSVIVG01001725001, GSVIVG01035388001, GSVIVG01008382001, GSVIVG01012189001, GSVIVG01015702001, GSVIVG01001433001, GSVIVG01029892001, GSVIVG01019687001, GSVIVG01000211001, GSVIVG01033392001, GSVIVG01009843001, GSVIVG01004920001, GSVIVG01029258001, GSVIVG01037841001, GSVIVG01011573001, GSVIVG01011491001, GSVIVG01008237001, GSVIVG01008145001, GSVIVG01011892001,
GSVIVG01024581001, GSVIVG01030614001, GSVIVG01028344001, GSVIVG01015145001, GSVIVG01010280001, GSVIVG01019071001, GSVIVG01034822001, GSVIVG01028783001, GSVIVG01017217001, GSVIVG01004793001, GSVIVG01001513001, GSVIVG01035295001, GSVIVG01036587001, GSVIVG01038619001, GSVIVG01022282001, GSVIVG01003348001, GSVIVG01021442001, GSVIVG01037251001, GSVIVG01015609001, GSVIVG01028624001, GSVIVG01016669001, GSVIVG01013190001, GSVIVG01024582001, GSVIVG01029440001, GSVIVG01009767001,
GSVIVG01015688001, GSVIVG01001352001, GSVIVG01003441001, GSVIVG01018442001, GSVIVG01029936001, GSVIVG01029088001, GSVIVG01001532001, GSVIVG01030371001, GSVIVG01035062001, GSVIVG01001130001, GSVIVG01013426001, GSVIVG01028519001, GSVIVG01004634001, GSVIVG01038417001, GSVIVG01020831001, GSVIVG01012640001, GSVIVG01008707001, GSVIVG01023657001, GSVIVG01014763001, GSVIVG01019640001, GSVIVG01011483001, GSVIVG01011934001, GSVIVG01014081001, GSVIVG01032531001, GSVIVG01014515001,
GSVIVG01030482001, GSVIVG01036549001, GSVIVG01026763001, GSVIVG01019641001, GSVIVG01013672001, GSVIVG01013800001, GSVIVG01024570001, GSVIVG01031602001, GSVIVG01029218001, GSVIVG01035385001, GSVIVG01038127001, GSVIVG01021104001, GSVIVG01034702001, GSVIVG01018561001, GSVIVG01030485001, GSVIVG01030138001, GSVIVG01025958001, GSVIVG01026851001, GSVIVG01021611001, GSVIVG01026950001, GSVIVG01025542001, GSVIVG01025200001, GSVIVG01000299001, GSVIVG01034690001, GSVIVG01032740001,
GSVIVG01038349001, GSVIVG01013273001, GSVIVG01010354001, GSVIVG01032706001, GSVIVG01025312001, GSVIVG01030973001, GSVIVG01022410001, GSVIVG01010020001, GSVIVG01004064001, GSVIVG01015338001, GSVIVG01031926001, GSVIVG01017867001, GSVIVG01008956001, GSVIVG01028410001, GSVIVG01007923001, GSVIVG01008527001, GSVIVG01021344001, GSVIVG01034671001, GSVIVG01026668001, GSVIVG01023200001, GSVIVG01015155001, GSVIVG01036447001, GSVIVG01036232001, GSVIVG01033139001, GSVIVG01027765001,
GSVIVG01008017001, GSVIVG01036480001, GSVIVG01035470001, GSVIVG01009911001, GSVIVG01037793001, GSVIVG01036773001, GSVIVG01011622001, GSVIVG01009587001, GSVIVG01001985001, GSVIVG01007271001, GSVIVG01018379001, GSVIVG01027333001, GSVIVG01010166001, GSVIVG01017000001, GSVIVG01011711001, GSVIVG01023691001, GSVIVG01032296001, GSVIVG01008955001, GSVIVG01021378001, GSVIVG01034894001, GSVIVG01029748001, GSVIVG01017901001, GSVIVG01035507001, GSVIVG01033883001, GSVIVG01023404001,
GSVIVG01024985001, GSVIVG01015194001, GSVIVG01001478001, GSVIVG01036939001, GSVIVG01013083001, GSVIVG01000386001, GSVIVG01029925001, GSVIVG01025050001, GSVIVG01017917001, GSVIVG01023007001, GSVIVG01000564001, GSVIVG01033792001, GSVIVG01001983001, GSVIVG01031289001, GSVIVG01029011001, GSVIVG01016070001, GSVIVG01018304001, GSVIVG01021955001, GSVIVG01024302001, GSVIVG01020830001, GSVIVG01020371001, GSVIVG01013005001, GSVIVG01013353001, GSVIVG01025405001, GSVIVG01024243001,
GSVIVG01028561001, GSVIVG01005342001, GSVIVG01034099001, GSVIVG01003679001, GSVIVG01020450001, GSVIVG01014534001, GSVIVG01003391001, GSVIVG01033650001, GSVIVG01032442001, GSVIVG01037710001, GSVIVG01024262001, GSVIVG01000940001, GSVIVG01036869001, GSVIVG01006767001, GSVIVG01014208001, GSVIVG01034705001, GSVIVG01012012001, GSVIVG01023710001, GSVIVG01008874001, GSVIVG01025251001, GSVIVG01035136001, GSVIVG01016886001, GSVIVG01021169001, GSVIVG01032131001, GSVIVG01025220001,
GSVIVG01010768001, GSVIVG01015005001, GSVIVG01004511001, GSVIVG01030113001, GSVIVG01029533001, GSVIVG01020605001, GSVIVG01003825001, GSVIVG01029788001, GSVIVG01019748001, GSVIVG01024052001, GSVIVG01008037001, GSVIVG01038582001, GSVIVG01030879001, GSVIVG01037272001, GSVIVG01025120001, GSVIVG01013071001, GSVIVG01016532001, GSVIVG01029527001, GSVIVG01014147001, GSVIVG01026630001, GSVIVG01016653001, GSVIVG01009701001, GSVIVG01025122001, GSVIVG01020826001, GSVIVG01031646001,
GSVIVG01018022001, GSVIVG01027123001, GSVIVG01038565001, GSVIVG01032184001, GSVIVG01009556001, GSVIVG01027071001, GSVIVG01010276001, GSVIVG01015967001, GSVIVG01006304001, GSVIVG01037875001, GSVIVG01024519001, GSVIVG01011807001, GSVIVG01037257001, GSVIVG01034519001, GSVIVG01018963001, GSVIVG01003086001, GSVIVG01021072001, GSVIVG01035078001, GSVIVG01005159001, GSVIVG01007041001, GSVIVG01025871001, GSVIVG01024328001, GSVIVG01021830001, GSVIVG01011911001, GSVIVG01027381001,
GSVIVG01026418001, GSVIVG01001514001, GSVIVG01009880001, GSVIVG01013767001, GSVIVG01009148001, GSVIVG01022368001, GSVIVG01002334001, GSVIVG01035494001, GSVIVG01038560001, GSVIVG01003631001, GSVIVG01008279001, GSVIVG01002627001, GSVIVG01037562001, GSVIVG01012508001, GSVIVG01000147001, GSVIVG01022669001, GSVIVG01008135001, GSVIVG01023835001, GSVIVG01038634001, GSVIVG01011498001, GSVIVG01010160001, GSVIVG01009723001, GSVIVG01016794001, GSVIVG01009336001, GSVIVG01011776001,
GSVIVG01037120001, GSVIVG01008730001, GSVIVG01020933001, GSVIVG01025054001, GSVIVG01038249001, GSVIVG01029125001, GSVIVG01016463001, GSVIVG01008328001, GSVIVG01035740001, GSVIVG01017350001, GSVIVG01032809001, GSVIVG01032943001, GSVIVG01018693001, GSVIVG01017843001, GSVIVG01034123001, GSVIVG01028194001, GSVIVG01035069001, GSVIVG01030479001, GSVIVG01020536001, GSVIVG01024017001, GSVIVG01033673001, GSVIVG01031808001, GSVIVG01013135001, GSVIVG01032451001, GSVIVG01023886001,
GSVIVG01028734001, GSVIVG01019819001, GSVIVG01031478001, GSVIVG01028733001, GSVIVG01025814001, GSVIVG01019625001, GSVIVG01027597001, GSVIVG01033998001, GSVIVG01007704001, GSVIVG01005237001, GSVIVG01025292001, GSVIVG01010507001, GSVIVG01027648001, GSVIVG01032530001, GSVIVG01024756001, GSVIVG01011679001, GSVIVG01031964001, GSVIVG01003854001, GSVIVG01017397001, GSVIVG01011114001, GSVIVG01007707001, GSVIVG01016679001, GSVIVG01029844001, GSVIVG01018663001, GSVIVG01032667001,
GSVIVG01021094001, GSVIVG01025461001, GSVIVG01002112001, GSVIVG01000235001, GSVIVG01035235001, GSVIVG01020266001, GSVIVG01011754001, GSVIVG01031252001, GSVIVG01026846001, GSVIVG01013229001, GSVIVG01017261001, GSVIVG01030568001, GSVIVG01025172001, GSVIVG01037479001, GSVIVG01023569001, GSVIVG01023351001, GSVIVG01005274001, GSVIVG01033262001, GSVIVG01022417001, GSVIVG01033434001, GSVIVG01033928001, GSVIVG01021207001, GSVIVG01020183001, GSVIVG01016099001, GSVIVG01001529001,
GSVIVG01013470001, GSVIVG01037357001, GSVIVG01019875001, GSVIVG01025490001, GSVIVG01015262001, GSVIVG01035049001, GSVIVG01024656001, GSVIVG01012364001, GSVIVG01018759001, GSVIVG01031135001, GSVIVG01015340001, GSVIVG01027065001, GSVIVG01009348001, GSVIVG01006630001, GSVIVG01028474001, GSVIVG01027439001, GSVIVG01035672001, GSVIVG01034019001, GSVIVG01000606001, GSVIVG01028304001, GSVIVG01014678001, GSVIVG01004839001, GSVIVG01027835001, GSVIVG01018634001, GSVIVG01013943001,
GSVIVG01025357001, GSVIVG01018283001, GSVIVG01027122001, GSVIVG01008377001, GSVIVG01001180001, GSVIVG01019441001, GSVIVG01028876001, GSVIVG01013903001, GSVIVG01037417001, GSVIVG01024875001, GSVIVG01036998001, GSVIVG01026845001, GSVIVG01009251001, GSVIVG01003560001, GSVIVG01023162001, GSVIVG01008815001, GSVIVG01035965001, GSVIVG01024437001, GSVIVG01038184001, GSVIVG01011370001, GSVIVG01029065001, GSVIVG01009646001, GSVIVG01018327001, GSVIVG01023049001, GSVIVG01022797001,
GSVIVG01022181001, GSVIVG01037738001, GSVIVG01006157001, GSVIVG01018026001, GSVIVG01029522001, GSVIVG01004895001, GSVIVG01018843001, GSVIVG01012536001, GSVIVG01032588001, GSVIVG01034028001, GSVIVG01038562001, GSVIVG01005282001, GSVIVG01010794001, GSVIVG01029263001, GSVIVG01021870001, GSVIVG01032600001, GSVIVG01007167001, GSVIVG01029301001, GSVIVG01007064001, GSVIVG01017702001, GSVIVG01026316001, GSVIVG01009623001, GSVIVG01026457001, GSVIVG01038338001, GSVIVG01019239001,
GSVIVG01000449001, GSVIVG01034708001, GSVIVG01010741001, GSVIVG01006004001, GSVIVG01000245001, GSVIVG01000975001, GSVIVG01029650001, GSVIVG01033605001, GSVIVG01010980001, GSVIVG01008118001, GSVIVG01009639001, GSVIVG01033501001, GSVIVG01035941001, GSVIVG01024411001, GSVIVG01021470001, GSVIVG01038423001, GSVIVG01010541001, GSVIVG01031990001, GSVIVG01021985001, GSVIVG01037354001, GSVIVG01010505001, GSVIVG01033543001, GSVIVG01030325001, GSVIVG01009254001, GSVIVG01016275001,
GSVIVG01018853001, GSVIVG01015295001, GSVIVG01003731001, GSVIVG01006464001, GSVIVG01016914001, GSVIVG01019873001, GSVIVG01001910001, GSVIVG01008977001, GSVIVG01018809001, GSVIVG01029985001, GSVIVG01023217001, GSVIVG01033639001, GSVIVG01006295001, GSVIVG01036762001, GSVIVG01034780001, GSVIVG01021001001, GSVIVG01037591001, GSVIVG01029455001, GSVIVG01017530001, GSVIVG01009313001, GSVIVG01008636001, GSVIVG01000825001, GSVIVG01028160001, GSVIVG01008728001, GSVIVG01022998001,
GSVIVG01011971001, GSVIVG01007227001, GSVIVG01024418001, GSVIVG01020160001, GSVIVG01033857001, GSVIVG01023974001, GSVIVG01034782001, GSVIVG01015517001, GSVIVG01020785001, GSVIVG01017439001, GSVIVG01008916001, GSVIVG01000942001, GSVIVG01010531001, GSVIVG01038135001, GSVIVG01018747001, GSVIVG01032725001, GSVIVG01030098001, GSVIVG01006710001, GSVIVG01012479001, GSVIVG01012249001, GSVIVG01016634001, GSVIVG01036457001, GSVIVG01018133001, GSVIVG01011505001, GSVIVG01008656001,
GSVIVG01015524001, GSVIVG01033263001, GSVIVG01028484001, GSVIVG01006576001, GSVIVG01020011001, GSVIVG01026495001, GSVIVG01007618001, GSVIVG01025823001, GSVIVG01031187001, GSVIVG01029167001, GSVIVG01023868001, GSVIVG01002378001, GSVIVG01027902001, GSVIVG01006760001, GSVIVG01008935001, GSVIVG01025260001, GSVIVG01014380001, GSVIVG01032166001, GSVIVG01013121001, GSVIVG01037705001, GSVIVG01037270001, GSVIVG01014490001, GSVIVG01002062001, GSVIVG01025019001, GSVIVG01001765001,
GSVIVG01021855001, GSVIVG01022131001, GSVIVG01032165001, GSVIVG01038550001, GSVIVG01001188001, GSVIVG01000252001, GSVIVG01019034001, GSVIVG01024752001, GSVIVG01028870001, GSVIVG01011487001, GSVIVG01014749001, GSVIVG01021794001, GSVIVG01000920001, GSVIVG01012596001, GSVIVG01003424001, GSVIVG01019743001, GSVIVG01034998001, GSVIVG01035838001, GSVIVG01010349001, GSVIVG01029888001, GSVIVG01025959001, GSVIVG01002733001, GSVIVG01003170001, GSVIVG01023941001, GSVIVG01001709001,
GSVIVG01007873001, GSVIVG01038433001, GSVIVG01030099001, GSVIVG01016112001, GSVIVG01008474001, GSVIVG01036874001, GSVIVG01023340001, GSVIVG01024338001, GSVIVG01031746001, GSVIVG01021335001, GSVIVG01011152001, GSVIVG01026245001, GSVIVG01010604001, GSVIVG01030580001, GSVIVG01031744001, GSVIVG01025827001, GSVIVG01011651001, GSVIVG01036917001, GSVIVG01033616001, GSVIVG01023776001, GSVIVG01032134001, GSVIVG01001195001, GSVIVG01034567001, GSVIVG01008110001, GSVIVG01023904001,
GSVIVG01035354001, GSVIVG01014715001, GSVIVG01014364001, GSVIVG01037703001, GSVIVG01014255001, GSVIVG01007576001, GSVIVG01024240001, GSVIVG01031750001, GSVIVG01018147001, GSVIVG01016609001, GSVIVG01014747001, GSVIVG01019827001, GSVIVG01013581001, GSVIVG01023050001, GSVIVG01015115001, GSVIVG01018453001, GSVIVG01017855001, GSVIVG01020224001, GSVIVG01029601001, GSVIVG01009080001, GSVIVG01025039001, GSVIVG01030129001, GSVIVG01031371001, GSVIVG01014864001, GSVIVG01000847001,
GSVIVG01009971001, GSVIVG01015540001, GSVIVG01017729001, GSVIVG01027050001, GSVIVG01007588001, GSVIVG01037402001, GSVIVG01032275001, GSVIVG01018597001, GSVIVG01030595001, GSVIVG01025895001, GSVIVG01009634001, GSVIVG01012086001, GSVIVG01008248001, GSVIVG01024216001, GSVIVG01024364001, GSVIVG01012918001, GSVIVG01014756001, GSVIVG01008020001, GSVIVG01030651001, GSVIVG01019561001, GSVIVG01027187001, GSVIVG01021403001, GSVIVG01024562001, GSVIVG01017680001, GSVIVG01015187001,
GSVIVG01022705001, GSVIVG01019419001, GSVIVG01028391001, GSVIVG01017420001, GSVIVG01032730001, GSVIVG01016806001, GSVIVG01029840001, GSVIVG01009627001, GSVIVG01017009001, GSVIVG01037877001, GSVIVG01008912001, GSVIVG01003943001, GSVIVG01012385001, GSVIVG01035714001, GSVIVG01017745001, GSVIVG01014127001, GSVIVG01034989001, GSVIVG01034082001, GSVIVG01024710001, GSVIVG01019666001, GSVIVG01017331001, GSVIVG01001480001, GSVIVG01009011001, GSVIVG01038405001, GSVIVG01037237001,
GSVIVG01035917001, GSVIVG01014369001, GSVIVG01011738001, GSVIVG01031783001, GSVIVG01011124001, GSVIVG01001892001, GSVIVG01009453001, GSVIVG01023320001, GSVIVG01015811001, GSVIVG01000061001, GSVIVG01035240001, GSVIVG01037156001, GSVIVG01010325001, GSVIVG01010790001, GSVIVG01034898001, GSVIVG01027857001, GSVIVG01025698001, GSVIVG01017653001, GSVIVG01030570001, GSVIVG01017537001, GSVIVG01024928001, GSVIVG01030365001, GSVIVG01009359001, GSVIVG01019557001, GSVIVG01033865001,
GSVIVG01019190001, GSVIVG01033779001, GSVIVG01016850001, GSVIVG01001334001, GSVIVG01023602001, GSVIVG01027832001, GSVIVG01015901001, GSVIVG01027981001, GSVIVG01037248001, GSVIVG01008680001, GSVIVG01019645001, GSVIVG01019184001, GSVIVG01011834001, GSVIVG01014170001, GSVIVG01033437001, GSVIVG01021032001, GSVIVG01017845001, GSVIVG01023354001, GSVIVG01022153001, GSVIVG01018030001, GSVIVG01031076001, GSVIVG01010073001, GSVIVG01009345001, GSVIVG01028303001, GSVIVG01010289001,
GSVIVG01014587001, GSVIVG01032800001, GSVIVG01021002001, GSVIVG01020367001, GSVIVG01022703001, GSVIVG01008496001, GSVIVG01028702001, GSVIVG01038699001, GSVIVG01027990001, GSVIVG01032459001, GSVIVG01029422001, GSVIVG01030389001, GSVIVG01011108001, GSVIVG01000236001, GSVIVG01022063001, GSVIVG01035724001, GSVIVG01034189001, GSVIVG01001137001, GSVIVG01010275001, GSVIVG01016183001, GSVIVG01009168001, GSVIVG01024469001, GSVIVG01036025001, GSVIVG01010856001, GSVIVG01000594001,
GSVIVG01023509001, GSVIVG01030028001, GSVIVG01008967001, GSVIVG01020594001, GSVIVG01008040001, GSVIVG01014427001, GSVIVG01014694001, GSVIVG01000263001, GSVIVG01030697001, GSVIVG01038670001, GSVIVG01033931001, GSVIVG01012173001, GSVIVG01030065001, GSVIVG01036102001, GSVIVG01021400001, GSVIVG01006108001, GSVIVG01018654001, GSVIVG01015660001, GSVIVG01011144001, GSVIVG01019068001, GSVIVG01028451001, GSVIVG01031936001, GSVIVG01021916001, GSVIVG01010764001, GSVIVG01028851001,
GSVIVG01004114001, GSVIVG01020343001, GSVIVG01005416001, GSVIVG01034196001, GSVIVG01017694001, GSVIVG01028983001, GSVIVG01018796001, GSVIVG01020182001, GSVIVG01013474001, GSVIVG01007270001, GSVIVG01034006001, GSVIVG01031297001, GSVIVG01035299001, GSVIVG01038513001, GSVIVG01024413001, GSVIVG01031197001, GSVIVG01011406001, GSVIVG01011064001, GSVIVG01023285001, GSVIVG01012493001, GSVIVG01014050001, GSVIVG01025677001, GSVIVG01031019001, GSVIVG01034261001, GSVIVG01020630001,
GSVIVG01030838001, GSVIVG01015910001, GSVIVG01038458001, GSVIVG01028740001, GSVIVG01011958001, GSVIVG01031364001, GSVIVG01034042001, GSVIVG01024205001, GSVIVG01038593001, GSVIVG01022048001, GSVIVG01037334001, GSVIVG01012306001, GSVIVG01017736001, GSVIVG01026172001, GSVIVG01000732001, GSVIVG01026431001, GSVIVG01030963001, GSVIVG01023465001, GSVIVG01033698001, GSVIVG01032453001, GSVIVG01017596001, GSVIVG01038082001, GSVIVG01011814001, GSVIVG01023156001, GSVIVG01029894001,
GSVIVG01035657001, GSVIVG01028763001, GSVIVG01032983001, GSVIVG01001994001, GSVIVG01008192001, GSVIVG01027649001, GSVIVG01018349001, GSVIVG01012784001, GSVIVG01032798001, GSVIVG01000059001, GSVIVG01015817001, GSVIVG01028005001, GSVIVG01023394001, GSVIVG01010300001, GSVIVG01031507001, GSVIVG01017538001, GSVIVG01009381001, GSVIVG01000797001, GSVIVG01001193001, GSVIVG01036961001, GSVIVG01022445001, GSVIVG01000289001, GSVIVG01015641001, GSVIVG01032578001, GSVIVG01010208001,
GSVIVG01025476001, GSVIVG01032606001, GSVIVG01037383001, GSVIVG01022292001, GSVIVG01002019001, GSVIVG01016046001, GSVIVG01013529001, GSVIVG01030107001, GSVIVG01025347001, GSVIVG01011067001, GSVIVG01033016001, GSVIVG01003838001, GSVIVG01000986001, GSVIVG01036276001, GSVIVG01010269001, GSVIVG01004442001, GSVIVG01035302001, GSVIVG01025313001, GSVIVG01009285001, GSVIVG01013794001, GSVIVG01012163001, GSVIVG01020301001, GSVIVG01016461001, GSVIVG01034971001, GSVIVG01014403001,
GSVIVG01015123001, GSVIVG01036261001, GSVIVG01036585001, GSVIVG01007840001, GSVIVG01033473001, GSVIVG01031320001, GSVIVG01012577001, GSVIVG01033911001, GSVIVG01023216001, GSVIVG01008039001, GSVIVG01036547001, GSVIVG01028056001, GSVIVG01014450001, GSVIVG01011990001, GSVIVG01023530001, GSVIVG01034474001, GSVIVG01020167001, GSVIVG01028061001, GSVIVG01010644001, GSVIVG01025937001, GSVIVG01000040001, GSVIVG01011272001, GSVIVG01035158001, GSVIVG01017018001, GSVIVG01025047001,
GSVIVG01022577001, GSVIVG01018420001, GSVIVG01028646001, GSVIVG01029131001, GSVIVG01015969001, GSVIVG01012185001, GSVIVG01037572001, GSVIVG01016563001, GSVIVG01011175001, GSVIVG01028712001, GSVIVG01023875001, GSVIVG01021034001, GSVIVG01015460001, GSVIVG01017948001, GSVIVG01005916001, GSVIVG01026113001, GSVIVG01008112001, GSVIVG01020997001, GSVIVG01033542001, GSVIVG01035466001, GSVIVG01006038001, GSVIVG01015136001, GSVIVG01014994001, GSVIVG01034362001, GSVIVG01037817001,
GSVIVG01033393001, GSVIVG01026080001, GSVIVG01036146001, GSVIVG01022798001, GSVIVG01030308001, GSVIVG01027855001, GSVIVG01018360001, GSVIVG01035704001, GSVIVG01029813001, GSVIVG01011385001, GSVIVG01024924001, GSVIVG01030335001, GSVIVG01004836001, GSVIVG01019978001, GSVIVG01025249001, GSVIVG01014525001, GSVIVG01022496001, GSVIVG01018113001, GSVIVG01001126001, GSVIVG01009881001, GSVIVG01008836001, GSVIVG01030976001, GSVIVG01035120001, GSVIVG01006533001, GSVIVG01038392001,
GSVIVG01025723001, GSVIVG01015052001, GSVIVG01035465001, GSVIVG01033674001, GSVIVG01008904001, GSVIVG01000246001, GSVIVG01028011001, GSVIVG01007124001, GSVIVG01036920001, GSVIVG01006404001, GSVIVG01009867001, GSVIVG01035241001, GSVIVG01016242001, GSVIVG01012381001, GSVIVG01025156001, GSVIVG01035769001, GSVIVG01011430001, GSVIVG01016570001, GSVIVG01024086001, GSVIVG01028852001, GSVIVG01003488001, GSVIVG01035584001, GSVIVG01014222001, GSVIVG01031443001, GSVIVG01029226001,
GSVIVG01037210001, GSVIVG01013085001, GSVIVG01024545001, GSVIVG01005054001, GSVIVG01038618001, GSVIVG01007281001, GSVIVG01003211001, GSVIVG01020634001, GSVIVG01019758001, GSVIVG01021292001, GSVIVG01022209001, GSVIVG01024352001, GSVIVG01020852001, GSVIVG01026501001, GSVIVG01027179001, GSVIVG01025241001, GSVIVG01034137001, GSVIVG01009014001, GSVIVG01001254001, GSVIVG01034987001, GSVIVG01032396001, GSVIVG01002028001, GSVIVG01030034001, GSVIVG01023687001, GSVIVG01030075001,
GSVIVG01032712001, GSVIVG01009715001, GSVIVG01019671001, GSVIVG01026062001, GSVIVG01026890001, GSVIVG01027919001, GSVIVG01013642001, GSVIVG01025364001, GSVIVG01033331001, GSVIVG01003653001, GSVIVG01037329001, GSVIVG01007212001, GSVIVG01005551001, GSVIVG01001927001, GSVIVG01028371001, GSVIVG01008180001, GSVIVG01032805001, GSVIVG01008725001, GSVIVG01013558001, GSVIVG01018559001, GSVIVG01007669001, GSVIVG01026016001, GSVIVG01037488001, GSVIVG01026129001, GSVIVG01000949001,
GSVIVG01036184001, GSVIVG01032875001, GSVIVG01000039001, GSVIVG01025554001, GSVIVG01022569001, GSVIVG01017976001, GSVIVG01017651001, GSVIVG01007878001, GSVIVG01027394001, GSVIVG01012232001, GSVIVG01012100001, GSVIVG01024219001, GSVIVG01024767001, GSVIVG01031759001, GSVIVG01036852001, GSVIVG01032233001, GSVIVG01002056001, GSVIVG01017967001, GSVIVG01037767001, GSVIVG01010595001, GSVIVG01026474001, GSVIVG01029296001, GSVIVG01019937001, GSVIVG01035749001, GSVIVG01024158001
